Organism: Xylophilus rhododendri. Proteins placed by automatic annotation (unreviewed entries).

Sub-pathway: thiamine diphosphate from thiamine phosphate
Step 1 of 1: thiamine-phosphate kinase (EC 2.7.4.16). Genes: thiL (GT347_12010, A0A857J771)
  thiamine phosphate + ATP = thiamine diphosphate + ADP [RHEA:15913]

Not placed at a step:
Member: phosphomethylpyrimidine synthase (EC 4.1.99.17). Genes: thiC (GT347_15695, A0A857J890)
  5-amino-1-(5-phospho-beta-D-ribosyl)imidazole + S-adenosyl-L-methionine = 4-amino-2-methyl-5-(phosphooxymethyl)pyrimidine + CO + 5'-deoxyadenosine + formate + L-methionine + 3 H(+) [RHEA:24840]
Member: thiazole synthase (EC 2.8.1.10). Genes: thiG (GT347_15710, A0A857J7S8)
  [ThiS sulfur-carrier protein]-C-terminal-Gly-aminoethanethioate + 2-iminoacetate + 1-deoxy-D-xylulose 5-phosphate = [ThiS sulfur-carrier protein]-C-terminal Gly-Gly + 2-[(2R,5Z)-2-carboxy-4-methylthiazol-5(2H)-ylidene]ethyl phosphate + 2 H2O + H(+) [RHEA:26297]
Other members. Genes: GT347_09910 (A0A857J5L1), thiD (GT347_15715, A0A857J5L7)

Pathway: thiamine diphosphate biosynthesis (cofactor biosynthesis) in Xylophilus rhododendri.
